One subsystem of KBase model GCF_001281385.1, a genome-scale metabolic model of Candidatus Pseudothioglobus singularis PS1: 18 reactions and 14 genes.
The model file names no subsystems; reactions are grouped by the subsystem or pathway that their identifiers have in BiGG, VMH, KEGG or MetaCyc, so a group may be only a fragment of its pathway.

1. phosphoenolpyruvate:D-arabinose-5-phosphate C-(1-carboxyvinyl)transferase (phosphate-hydrolysing, 2-carboxy-2-oxoethyl-forming), EC 2.5.1.55, 4.1.2.16
   H2O + Phosphoenolpyruvate + D-Arabinose5-phosphate => Phosphate + 3-Deoxy-D-manno-octulosonate8-phosphate  (cytosol)
   Genes: W908_RS06580

2. 3-Deoxy-D-manno-octulosonate-8-phosphate 8-phosphohydrolase, EC 3.1.3.45
   H2O + 3-Deoxy-D-manno-octulosonate8-phosphate => Phosphate + KDO  (cytosol)
   Genes: W908_RS00310

3. CTP:3-deoxy-D-manno-octulosonate cytidylyltransferase, EC 2.7.7.38
   CTP + KDO => PPi + H+ + CMP-KDO  (cytosol)
   Genes: W908_RS06660

4. CMP-3-deoxy-D-manno-oct-2-ulosonate:(KDO)-lipid IVA 3-deoxy-D-manno-oct-2-ulosonate transferase, EC 2.4.99.13
   CMP-KDO + KDO-lipid IV(A) <=> CMP + H+ + kdo2-lipid iva  (cytosol)
   Genes: W908_RS03020

5. Endotoxin Synthesis (lauroyl transferase), EC 2.3.1.-, 2.3.1.241
   kdo2-lipid iva + Dodecanoyl-ACP => Lauroyl-KDO2-lipid IV(A) + ACP  (cytosol)
   Genes: W908_RS04930 and W908_RS02140

6. Endotoxin Synthesis (myristoyl transferase), EC 2.3.1.-
   Lauroyl-KDO2-lipid IV(A) + Myristoyl-ACP => kdo2-lipid a + ACP  (cytosol)

7. CMP-3-deoxy-D-manno-oct-2-ulosonate:lipid IVA 3-deoxy-D-manno-oct-2-ulosonate transferase, EC 2.4.99.12
   CMP-KDO + Lipid IV(A) <=> CMP + H+ + KDO-lipid IV(A)  (cytosol)
   Genes: W908_RS03020

8. (R)-3-Hydroxytetradecanoly-[acyl-carrier-protein]:UDP-N-acetyl-glucosamine 3-O-(3-hydroxytetradecanoyl)transferase, EC 2.3.1.129
   UDP-N-acetylglucosamine + H+ + HMA => UDP-3-O-(beta-hydroxymyristoyl)-N-acetylglucosamine + ACP  (cytosol)
   Genes: W908_RS04185

9. UDP-3-O-[(3R)-3-hydroxymyristoyl]-N-acetylglucosamine amidohydrolase, EC 3.5.1.108
   H2O + UDP-3-O-(beta-hydroxymyristoyl)-N-acetylglucosamine <=> Acetate + UDP-3-O-(beta-hydroxymyristoyl)-D-glucosamine  (cytosol)
   Genes: W908_RS03535

10. (3R)-3-hydroxymyristoyl-[acyl-carrier protein]:UDP-3-O-[(3R)-3-hydroxymyristoyl]-alpha-D-glucosamine N-acetyltransferase, EC 2.3.1.191
   UDP-3-O-(beta-hydroxymyristoyl)-D-glucosamine + HMA => UDP-2,3-bis(3-hydroxytetradecanoyl)glucosamine + ACP  (cytosol)
   Genes: W908_RS04195

11. UDP-2,3-bis(3-hydroxytetradecanoyl)glucosamine:2,3-bis-(3-hydroxytetradecanoyl)-alpha-D-glucosaminyl-1-phosphate 2,3-bis(3-hydroxytetradecanoyl)-glucosaminyltransferase, EC 2.4.1.182
   UDP-2,3-bis(3-hydroxytetradecanoyl)glucosamine + Lipid X <=> UDP + Lipid A disaccharide  (cytosol)
   Genes: W908_RS00735

12. ATP:2,3,2',3'-tetrakis(3-hydroxytetradecanoyl)-D-glucosaminyl-beta-D-1,6-glucosaminyl-alpha-phosphate 4-O'-phosphotransferase, EC 2.7.1.130
   ATP + Lipid A disaccharide <=> ADP + H+ + Lipid IV(A)  (cytosol)
   Genes: W908_RS06665

13. UDP-2,3-bis[(3R)-3-hydroxymyristoyl]-alpha-D-glucosamine 2,3-bis[(3R)-3-hydroxymyristoyl]-beta-D-glucosaminyl 1-phosphate phosphohydrolase, EC 3.6.1.54
   H2O + UDP-2,3-bis(3-hydroxytetradecanoyl)glucosamine => 2 H+ + UMP + Lipid X  (cytosol)
   Genes: W908_RS07170

14. D-glycero-beta-D-manno-heptose-7-phosphate aldose-ketose-isomerase, EC 5.3.1.28
   Sedoheptulose7-phosphate => D-Glycero-D-manno-heptose7-phosphate  (cytosol)

15. ATP:D-glycero-beta-D-manno-heptose 7-phosphate 1-phosphotransferase, EC 2.7.1.167
   ATP + D-Glycero-D-manno-heptose7-phosphate => ADP + H+ + D-Glycero-D-manno-heptose1-7-bisphosphate  (cytosol)

16. D-glycero-beta-D-manno-heptose 1,7-bisphosphate 7-phosphohydrolase, EC 3.1.3.82
   H2O + D-Glycero-D-manno-heptose1-7-bisphosphate => Phosphate + D-Glycero-D-manno-heptose1-phosphate  (cytosol)
   Genes: W908_RS07060

17. ATP:D-glycero-beta-D-manno-heptose 1-phosphate adenylyltransferase, EC 2.7.7.70
   ATP + D-Glycero-D-manno-heptose1-phosphate => PPi + ADP-D-glycero-D-manno-heptose  (cytosol)

18. ADP-D-glycero-D-manno-heptose 6-epimerase, EC 5.1.3.20
   ADP-D-glycero-D-manno-heptose <=> ADP-L-glycero-D-manno-heptose  (cytosol)
   Genes: W908_RS07010

Genes: W908_RS06665, W908_RS06580, W908_RS00310, W908_RS07060, W908_RS00735, W908_RS04195, W908_RS03535, W908_RS06660, W908_RS04930, W908_RS02140, W908_RS03020, W908_RS04185, W908_RS07170, W908_RS07010

Subsystem: Lipopolysaccharide biosynthesis